(R)-pantothenate biosynthesis in Alternaria burnsii

Class: Cofactor biosynthesis. Proteins placed by automatic annotation (unreviewed entries).

Sub-pathway: (R)-pantoate from 3-methyl-2-oxobutanoate
Step 1 of 2: 3-methyl-2-oxobutanoate hydroxymethyltransferase (EC 2.1.2.11). Genes: GT037_001508 (A0A8H7BDY4)
  (6R)-5,10-methylene-5,6,7,8-tetrahydrofolate + 3-methyl-2-oxobutanoate + H2O = 2-dehydropantoate + (6S)-5,6,7,8-tetrahydrofolate [RHEA:11824]

Sub-pathway: (R)-pantothenate from (R)-pantoate and beta-alanine
Step 1 of 1: pantoate--beta-alanine ligase (AMP-forming) (EC 6.3.2.1). Genes: GT037_010176 (A0A8H7AU72)
  (R)-pantoate + beta-alanine + ATP = (R)-pantothenate + AMP + diphosphate + H(+) [RHEA:10912]
